Citrate cycle (TCA cycle) - Xiphophorus couchianus (Monterrey platyfish)
KEGG pathway xco00020
Organism: Xiphophorus couchianus (Monterrey platyfish) (Eukaryotes > Animals > Fishes > other Teleostei)
Derived from the reference map by orthology, which does not show that the pathway is active here.
Class: Metabolism > Carbohydrate metabolism

The citrate cycle (TCA cycle, Krebs cycle) is an important aerobic pathway for the final steps of the oxidation of carbohydrates and fatty acids. The cycle starts with acetyl-CoA, the activated form of acetate, derived from glycolysis and pyruvate oxidation for carbohydrates and from beta oxidation of fatty acids. The two-carbon acetyl group in acetyl-CoA is transferred to the four-carbon compound of oxaloacetate to form the six-carbon compound of citrate. In a series of reactions two carbons in citrate are oxidized to CO2 and the reaction pathway supplies NADH for use in the oxidative phosphorylation and other metabolic processes. The pathway also supplies important precursor metabolites including 2-oxoglutarate. At the end of the cycle the remaining four-carbon part is transformed back to oxaloacetate. According to the genome sequence data, many organisms seem to lack genes for the full cycle, but contain genes for specific segments.

Citrate cycle (TCA cycle, Krebs cycle) (module M00009, complete in this genome)
Step 1: Acetyl-CoA + Oxaloacetate <=> Citrate. Citrate + CoA <=> Acetyl-CoA + H2O + Oxaloacetate (R00351, EC 2.3.3.1). Catalysed by citrate synthase: cs (114140486).
Step 2: Citrate <=> Isocitrate. Citrate <=> cis-Aconitate + H2O (R01325, EC 4.2.1.3). Catalysed by aconitate hydratase: aco2 (114151865), aco1 (114157065), 114159653. Then: Isocitrate <=> cis-Aconitate + H2O (R01900, EC 4.2.1.3). Catalysed by aconitate hydratase: aco2, aco1, 114159653. Alternatively: Citrate <=> Isocitrate (R01324, EC 4.2.1.3). Catalysed by aconitate hydratase: aco2, aco1, 114159653.
Step 3: Isocitrate => 2-Oxoglutarate. Isocitrate + NADP+ <=> Oxalosuccinate + NADPH + H+ (R01899, EC 1.1.1.42). Catalysed by isocitrate dehydrogenase: 114142982, idh1 (114148274), idh2 (114154481). Then: Oxalosuccinate <=> 2-Oxoglutarate + CO2 (R00268, EC 1.1.1.42). Catalysed by isocitrate dehydrogenase: 114142982, idh1, idh2. Alternatively: Isocitrate + NADP+ <=> 2-Oxoglutarate + CO2 + NADPH + H+ (R00267, EC 1.1.1.42). Catalysed by isocitrate dehydrogenase: 114142982, idh1, idh2. Alternatively: Isocitrate + NAD+ <=> 2-Oxoglutarate + CO2 + NADH + H+ (R00709, EC 1.1.1.41). Catalysed by isocitrate dehydrogenase (NAD+): idh3b (114135918), idh3a (114143566), idh3g (114146323).
Step 4: 2-Oxoglutarate + Enzyme N6-(lipoyl)lysine => [Dihydrolipoyllysine-residue succinyltransferase] S-succinyldihydrolipoyllysine. 2-Oxoglutarate + Thiamin diphosphate <=> 3-Carboxy-1-hydroxypropyl-ThPP + CO2 (R00621, EC 1.2.4.2). Catalysed by 2-oxoglutarate dehydrogenase E1 component: ogdha (114144797), ogdhb (114149875). Then: 3-Carboxy-1-hydroxypropyl-ThPP + Enzyme N6-(lipoyl)lysine <=> [Dihydrolipoyllysine-residue succinyltransferase] S-succinyldihydrolipoyllysine + Thiamin diphosphate (R03316, EC 1.2.4.2). Catalysed by 2-oxoglutarate dehydrogenase E1 component: ogdha, ogdhb. Alternatively: 2-Oxoglutarate + Enzyme N6-(lipoyl)lysine <=> [Dihydrolipoyllysine-residue succinyltransferase] S-succinyldihydrolipoyllysine + CO2 (R01700, EC 1.2.4.2). Catalysed by 2-oxoglutarate dehydrogenase E1 component: ogdha, ogdhb.
Step 5: [Dihydrolipoyllysine-residue succinyltransferase] S-succinyldihydrolipoyllysine <=> Succinyl-CoA + Enzyme N6-(dihydrolipoyl)lysine. Succinyl-CoA + Enzyme N6-(dihydrolipoyl)lysine <=> CoA + [Dihydrolipoyllysine-residue succinyltransferase] S-succinyldihydrolipoyllysine (R02570, EC 2.3.1.61). Catalysed by 2-oxoglutarate dehydrogenase E2 component (dihydrolipoamide succinyltransferase): dlst (114134186), 114158173.
Step 6: Enzyme N6-(dihydrolipoyl)lysine <=> Enzyme N6-(lipoyl)lysine. Enzyme N6-(dihydrolipoyl)lysine + NAD+ <=> Enzyme N6-(lipoyl)lysine + NADH + H+ (R07618, EC 1.8.1.4). Catalysed by dihydrolipoyl dehydrogenase: dld (114143110).
Step 7: Succinyl-CoA <=> Succinate. GTP + Succinate + CoA <=> GDP + Orthophosphate + Succinyl-CoA (R00432, EC 6.2.1.4). Catalysed by succinyl-CoA synthetase alpha subunit: suclg1 (114144943); succinyl-CoA synthetase beta subunit: suclg2 (114135436), sucla2 (114148247). Alternatively: ITP + Succinate + CoA <=> IDP + Orthophosphate + Succinyl-CoA (R00727, EC 6.2.1.4). Catalysed by succinyl-CoA synthetase alpha subunit: suclg1; succinyl-CoA synthetase beta subunit: suclg2, sucla2.
Step 8: Succinate <=> Fumarate. Quinone + Succinate <=> Hydroquinone + Fumarate (R02164, EC 1.3.5.1). Catalysed by succinate dehydrogenase (ubiquinone) flavoprotein subunit: sdha (114141583); succinate dehydrogenase (ubiquinone) iron-sulfur subunit: sdhb (114135823), 114148928; succinate dehydrogenase (ubiquinone) cytochrome b560 subunit: sdhc (114145817); succinate dehydrogenase (ubiquinone) membrane anchor subunit: sdhda (114149668).
Step 9: Fumarate <=> (S)-Malate. (S)-Malate <=> Fumarate + H2O (R01082, EC 4.2.1.2). Catalysed by fumarate hydratase, class II: fh (114151062).
Step 10: (S)-Malate <=> Oxaloacetate. (S)-Malate + NAD+ <=> Oxaloacetate + NADH + H+ (R00342, EC 1.1.1.37). Catalysed by malate dehydrogenase: mdh1ab (114138454), 114144268; malate dehydrogenase: mdh2 (114141831).

Pyruvate oxidation, pyruvate => acetyl-CoA (module M00307, complete in this genome)
Step 1: Pyruvate + Thiamin diphosphate => 2-(alpha-Hydroxyethyl)thiamine diphosphate. Pyruvate + Thiamin diphosphate <=> 2-(alpha-Hydroxyethyl)thiamine diphosphate + CO2 (R00014, EC 1.2.4.1). Catalysed by pyruvate dehydrogenase E1 component subunit alpha: pdha1b (114136446), pdha1a (114153122); pyruvate dehydrogenase E1 component subunit beta: pdhb (114135155).
Step 2: 2-(alpha-Hydroxyethyl)thiamine diphosphate + Enzyme N6-(lipoyl)lysine <=> [Dihydrolipoyllysine-residue acetyltransferase] S-acetyldihydrolipoyllysine + Thiamin diphosphate (R03270, EC 1.2.4.1). Catalysed by pyruvate dehydrogenase E1 component subunit alpha: pdha1b, pdha1a; pyruvate dehydrogenase E1 component subunit beta: pdhb.
Step 3: [Dihydrolipoyllysine-residue acetyltransferase] S-acetyldihydrolipoyllysine <=> Acetyl-CoA + Enzyme N6-(dihydrolipoyl)lysine. Acetyl-CoA + Enzyme N6-(dihydrolipoyl)lysine <=> CoA + [Dihydrolipoyllysine-residue acetyltransferase] S-acetyldihydrolipoyllysine (R02569, EC 2.3.1.12). Catalysed by pyruvate dehydrogenase E2 component (dihydrolipoyllysine-residue acetyltransferase): dlat (114153323).
- Alternative to steps 1-3: Pyruvate => Acetyl-CoA. Pyruvate + CoA + NAD+ <=> Acetyl-CoA + CO2 + NADH + H+ (R00209, EC 1.2.1.104). Catalysed by pyruvate dehydrogenase E1 component subunit alpha: pdha1b, pdha1a; pyruvate dehydrogenase E1 component subunit beta: pdhb; dihydrolipoyl dehydrogenase: dld; pyruvate dehydrogenase E2 component (dihydrolipoyllysine-residue acetyltransferase): dlat.
Step 4: Enzyme N6-(dihydrolipoyl)lysine <=> Enzyme N6-(lipoyl)lysine. Reaction R07618 (dld), as in step 6 of module M00009.

Further reactions
- Acetyl-CoA + Oxaloacetate <=> Citrate. ATP + Citrate + CoA <=> ADP + Orthophosphate + Acetyl-CoA + Oxaloacetate (R00352, EC 2.3.3.8). Catalysed by ATP citrate (pro-S)-lyase: aclyb (114152045), aclya (114159617).
- Oxaloacetate => Phosphoenolpyruvate. GTP + Oxaloacetate <=> GDP + Phosphoenolpyruvate + CO2 (R00431, EC 4.1.1.32). Catalysed by phosphoenolpyruvate carboxykinase (GTP): pck1 (114136174), pck2 (114136531).
- Oxaloacetate => Phosphoenolpyruvate. ITP + Oxaloacetate <=> IDP + Phosphoenolpyruvate + CO2 (R00726, EC 4.1.1.32). Catalysed by phosphoenolpyruvate carboxykinase (GTP): pck1, pck2.
- Pyruvate => Oxaloacetate. ATP + Pyruvate + HCO3- <=> ADP + Orthophosphate + Oxaloacetate (R00344, EC 6.4.1.1). Catalysed by pyruvate carboxylase: pcxb (114158023).

Other genes on the map
- pdhx (114133464): pyruvate dehydrogenase protein X component, mitochondrial [K13997]

Modules complete in this genome
- Citrate cycle, first carbon oxidation, oxaloacetate => 2-oxoglutarate (M00010)
- Citrate cycle, second carbon oxidation, 2-oxoglutarate => oxaloacetate (M00011)
- Gluconeogenesis, oxaloacetate => fructose-6P (M00003)
- Citrate cycle (TCA cycle, Krebs cycle) (M00009)
- Pyruvate oxidation, pyruvate => acetyl-CoA (M00307)
